# Alanine, aspartate and glutamate metabolism - Paracoccus qomolangmaensis
KEGG pathway pqo00250
Organism: Paracoccus qomolangmaensis (Prokaryotes > Bacteria > Alphaproteobacteria > Paracoccus)
Genes are placed on KEGG's reference pathway by orthology. The organism may not use every step.
Only part of this genome's gene assignments is listed here.
Class: Metabolism > Amino acid metabolism

Reactions:
- L-Glutamate <=> Ammonia + 2-Oxoglutarate. L-Glutamate + NADP+ + H2O <=> 2-Oxoglutarate + Ammonia + NADPH + H+ (R00248, EC 1.4.1.13, 1.4.1.4). Catalysed by glutamate dehydrogenase (NADP+): gdhA (PXD02_12970); glutamate synthase (NADPH) large chain: gltB (PXD02_15140).
- L-Glutamine + 2-Oxoglutarate => L-Glutamate. 2 L-Glutamate + NADP+ <=> L-Glutamine + 2-Oxoglutarate + NADPH + H+ (R00114, EC 1.4.1.13). Catalysed by glutamate synthase (NADPH) large chain: gltB.
- L-Glutamine => Ammonia + L-Glutamate. L-Glutamine + H2O <=> L-Glutamate + Ammonia (R00256, EC 3.5.1.2, 6.3.5.5). Catalysed by carbamoyl-phosphate synthase large subunit: carB (PXD02_16400); carbamoyl-phosphate synthase small subunit: carA (PXD02_12480); phosphoribosylformylglycinamidine synthase subunit PurQ / glutaminase: purQ (PXD02_13285).
- L-Glutamine => Carbamoyl phosphate. 2 ATP + L-Glutamine + HCO3- + H2O <=> 2 ADP + Orthophosphate + L-Glutamate + Carbamoyl phosphate (R00575, EC 6.3.5.5). Catalysed by carbamoyl-phosphate synthase large subunit: carB; carbamoyl-phosphate synthase small subunit: carA.
- L-Glutamine => D-Glucosamine 6-phosphate. L-Glutamine + D-Fructose 6-phosphate <=> L-Glutamate + D-Glucosamine 6-phosphate (R00768, EC 2.6.1.16). Catalysed by glutamine---fructose-6-phosphate transaminase (isomerizing): glmS (PXD02_04905).
- L-Glutamine => 5-Phosphoribosylamine. 5-Phosphoribosylamine + Diphosphate + L-Glutamate <=> L-Glutamine + 5-Phospho-alpha-D-ribose 1-diphosphate + H2O (R01072, EC 2.4.2.14). Catalysed by amidophosphoribosyltransferase: purF (PXD02_12145).
- (S)-1-Pyrroline-5-carboxylate <=> L-Glutamate. (S)-1-Pyrroline-5-carboxylate + NAD+ + 2 H2O <=> L-Glutamate + NADH + H+ (R00707, EC 1.2.1.88). Catalysed by RHH-type transcriptional regulator, proline utilization regulon repressor / proline dehydrogenase / delta 1-pyrroline-5-carboxylate dehydrogenase: putA (PXD02_05170).
- (S)-1-Pyrroline-5-carboxylate <=> L-Glutamate. (S)-1-Pyrroline-5-carboxylate + NADP+ + 2 H2O <=> L-Glutamate + NADPH + H+ (R00708, EC 1.2.1.88). Catalysed by RHH-type transcriptional regulator, proline utilization regulon repressor / proline dehydrogenase / delta 1-pyrroline-5-carboxylate dehydrogenase: putA.
- N6-(1,2-Dicarboxyethyl)-AMP => Fumarate. N6-(1,2-Dicarboxyethyl)-AMP <=> Fumarate + AMP (R01083, EC 4.3.2.2). Catalysed by adenylosuccinate lyase: purB (PXD02_08550).
- N-(L-Arginino)succinate => Fumarate. N-(L-Arginino)succinate <=> Fumarate + L-Arginine (R01086, EC 4.3.2.1). Catalysed by argininosuccinate lyase: argH (PXD02_13655).
